One subsystem of AGORA2 Actinomyces massiliensis F0489, a genome-scale metabolic model of Actinomyces massiliensis F0489, version 2.01: 14 reactions and 14 genes.

reaction | equation | compartment | EC | gene rule | PMID
Hexosaminidase | N,N-diacetylchitobiose + H2O ⇌ 2 N-acetyl-D-glucosamine | cytosol | 3.2.1.52 | HMPREF1318_RS12680 | -
N-Acetylglucosamine 2-Epimerase | N-acetyl-D-glucosamine ⇌ N-acetyl-D-mannosamine | cytosol | 5.1.3.8 | HMPREF1318_RS01590 or HMPREF1318_RS01500 | -
N-Acetyl-D-Mannosamine Kinase | N-acetyl-D-mannosamine + ATP → N-acetyl-D-mannosamine 6-phosphate(2-) + ADP + H+ | cytosol | 2.7.1.60 | HMPREF1318_RS11600 | -
N-acetylmannosamine 6-phosphate epimerase | N-acetyl-D-mannosamine 6-phosphate(2-) ⇌ N-acetyl-D-glucosamine 6-phosphate(2-) | cytosol | 5.1.3.9 | HMPREF1318_RS11595 | -
N-Acetylglucosamine-6-Phosphate Deacetylase | N-acetyl-D-glucosamine 6-phosphate(2-) + H2O → Acetate + D-Glucosamine 6-phosphate | cytosol | 3.5.1.25 | HMPREF1318_RS00895 | -
Glucosamine-6-Phosphate Deaminase | D-Glucosamine 6-phosphate + H2O → D-Fructose 6-phosphate + Ammonium | cytosol | 3.5.99.6 | HMPREF1318_RS11575 | -
Glutamine-Fructose-6-Phosphate Transaminase | D-Fructose 6-phosphate + L-glutamine → D-Glucosamine 6-phosphate + L-glutamate | cytosol | 2.6.1.16 | HMPREF1318_RS14580 | -
UDP-N-acetyl-D-glucosamine 2-epimerase (Hydrolysis) | H2O + UDP-N-acetyl-alpha-D-glucosamine(2-) ⇌ N-acetyl-D-mannosamine + H+ + UDP | cytosol | 3.2.1.183, 5.1.3.14, 5.1.3.7 | HMPREF1318_RS07230 or HMPREF1318_RS10050 | -
UDP-N-Acetylglucosamine Diphosphorylase | N-Acetyl-D-glucosamine 1-phosphate + H+ + UTP → Diphosphate + UDP-N-acetyl-alpha-D-glucosamine(2-) | cytosol | 2.7.7.23 | HMPREF1318_RS06165 and HMPREF1318_RS06165 | -
UDP-N-acetylglucosamine 2-epimerase | UDP-N-acetyl-alpha-D-glucosamine(2-) ⇌ UDP-N-acetyl-D-mannosamine | cytosol | 5.1.3.14 | HMPREF1318_RS10050 or HMPREF1318_RS07230 | -
beta-1,4-N-acetylmannosaminyltransferase | UDP-N-acetyl-D-mannosamine + Undecaprenyl diphospho N-acetyl-glucosamine ⇌ N-Acetyl-beta-D-mannosaminyl-1,4-N-acetyl-D- glucosaminyldiphosphoundecaprenol + H+ + UDP | cytosol | 2.4.1.187 | - | -
UDP-N-Acetylglucosamine 4-Epimerase | UDP-N-acetyl-alpha-D-glucosamine(2-) ⇌ UDP-N-acetyl-D-galactosamine(2-) | cytosol | 5.1.3.7 | HMPREF1318_RS10100 | -
UDP-N-acetylglucosamine 1-carboxyvinyltransferase (EC 2.5.1.7) | Phosphoenolpyruvate + UDP-N-acetyl-alpha-D-glucosamine(2-) ⇌ phosphate + UDP-N-acetyl-3-O-(1-carboxyvinyl)-D-glucosamine | cytosol | 2.5.1.7 | HMPREF1318_RS11145 | -
UDPgalactopyranose mutase | UDP-D-galactose(2-) → UDP-D-galacto-1,4-furanose | cytosol | 5.4.99.9 | HMPREF1318_RS09995 | -

Subsystem: Aminosugar metabolism